Organism: Mus musculus (translated from human by orthology)

Regulation collected from pathway and interaction resources:
1. Ptk2b (Protein-tyrosine kinase 2-beta) acts on [this gene product] [HPRD, PhosphoPoint; PMID 11238453]
2. Signalling regulators without a cited paper, each acts on [this gene product]: Aurkb [PhosphoSite]
3. Ar (Androgen receptor) regulates transcription of [this gene product] [HTRIdb; PMID 20610535]
4. Binding partners, no direction known: Arf1 [HPRD, InnateDB; PMID 15793564, 17347647, 19211056]; [this gene product] [HINT, InnateDB; PMID 17347647, 19211056]; Ywhaz [HINT, IntAct, SPIKE; PMID 15161933, 33961781, 35271311, 36931259]

Target: Arhgap21
Identifier: B7ZCJ0